Organism: Shimia aestuarii. Proteins placed by automatic annotation (unreviewed entries).

Sub-pathway: CDP-diacylglycerol from sn-glycerol 3-phosphate
Step 1 of 3: glycerol-3-phosphate 1-O-acyltransferase (EC 2.3.1.15). Genes: SAMN04488042_101274 (A0A1I4HUL5)
  sn-glycerol 3-phosphate + an acyl-CoA = a 1-acyl-sn-glycero-3-phosphate + CoA [RHEA:15325]
Step 3 of 3: phosphatidate cytidylyltransferase (EC 2.7.7.41). Genes: SAMN04488042_104155 (A0A1I4NF65)
  a 1,2-diacyl-sn-glycero-3-phosphate + CTP + H(+) = a CDP-1,2-diacyl-sn-glycerol + diphosphate [RHEA:16229]

Pathway: CDP-diacylglycerol biosynthesis (phospholipid metabolism) in Shimia aestuarii.
